Organism: Mus musculus (translated from human by orthology)

Regulation collected from pathway and interaction resources:
- Rps6ka3 (Ribosomal protein S6 kinase alpha-3) acts on [this gene product] [PhosphoPoint, PhosphoSite, iPTMnet, phosphoELM; PMID 12620228, 15558034, 18498750, 21098478]
- Cdk2 (Cyclin-dependent kinase 2) activates [this gene product] [HPRD, PhosphoSite, SIGNOR, Wang, iPTMnet, phosphoELM; PMID 12124936, 15004009, 19815529]
- Csnk2a1 (Casein kinase II subunit alpha) inhibits [this gene product] [HPRD, PhosphoSite, SIGNOR, iPTMnet, phosphoELM; PMID 18559419, 27257073]
- Mtor (Serine/threonine-protein kinase mTOR) activates [this gene product] [REACH, Sparser, Wang; PMID 23993916, 25679014]
- Prkaa1 (5'-AMP-activated protein kinase catalytic subunit alpha-1) inhibits [this gene product] [PhosphoSite, SIGNOR, iPTMnet; PMID 28835357, 19815529]
- Mapk3 (Mitogen-activated protein kinase 3) activates [this gene product] [PhosphoSite, SIGNOR, iPTMnet, phosphoELM; PMID 12620228]
- Mapk9 (Mitogen-activated protein kinase 9) inhibits (majority of sources) or activates [this gene product] [PhosphoSite, SIGNOR, Wang, dbPTM, iPTMnet, phosphoELM; PMID 15805466]
- Prkag2 (5'-AMP-activated protein kinase subunit gamma-2) acts on [this gene product] [PhosphoSite, SIGNOR; PMID 19815529]
- Rps6ka2 (Ribosomal protein S6 kinase alpha-2) acts on [this gene product] [phosphoELM; PMID 12620228]
- Signalling regulators without a cited paper, each activates [this gene product]: Ccne1, Mlst8, Rptor [Wang]
- Esr1 (Estrogen receptor) regulates transcription of [this gene product] [HTRIdb; PMID 18414489]
- Phosphorylation at Ser42 by Cdk2 [HPRD, PhosphoSite, SIGNOR, phosphoELM; PMID 15004009]; Ccne2 [SIGNOR; PMID 15004009]
- Phosphorylation at Ser168 by Csnk2a2 [SIGNOR; PMID 18559419]; Csnk2a1 [HPRD, PhosphoSite, SIGNOR, phosphoELM; PMID 18559419]
- Phosphorylation at Ser170 by Csnk2a2 [SIGNOR; PMID 18559419]; Csnk2a1 [HPRD, PhosphoSite, SIGNOR, phosphoELM; PMID 18559419]
- Phosphorylation at Thr198 by Mapk9 [SIGNOR; PMID 15805466]
- Phosphorylation at Ser631 by Mapk3 [SIGNOR; PMID 12620228]
- Phosphorylation at Ser633 by Mapk3 [KEA, PhosphoSite, SIGNOR, phosphoELM; PMID 12620228]
- Phosphorylation at Ser635 by Prkaa1 [PhosphoSite, SIGNOR; PMID 19815529]; Prkag2 [PhosphoSite, SIGNOR; PMID 19815529]; Prkag1 [PhosphoSite, SIGNOR; PMID 19815529]; Prkag3 [PhosphoSite, SIGNOR; PMID 19815529]; Prkab1 [PhosphoSite, SIGNOR; PMID 19815529]; Prkab2 [PhosphoSite, SIGNOR; PMID 19815529]; Prkaa2 [PhosphoSite, SIGNOR; PMID 19815529]
- Binding partners, no direction known: Polr1a [HINT, HPRD; PMID 19214185, 26496610, 33961781, 34887565, 11250903]; Polr1b [HINT, HPRD; PMID 15558034, 33961781, 34887565, 11250903, 15004009]; Taf1c [HINT, HPRD; PMID 11250903, 12393749]

Target: Rrn3
Identifier: B2RS91
Protein name: RNA polymerase I-specific transcription initiation factor RRN3